Photosynthesis > photophosphorylation > ATP synthase complex > membrane CF0 subcomplex > subunit a
Arabidopsis thaliana, MapMan bin assignment (MapMan store resource 532)

Identifier: 1.1.9.1.1
Parent bin: Photosynthesis > photophosphorylation > ATP synthase complex > membrane CF0 subcomplex

Genes assigned to this bin (1):
- atpI (ATP synthase CF0 A subunit)
